Glutathione metabolism in Flavobacterium bomense

Class: Sulfur metabolism. Proteins placed by automatic annotation (unreviewed entries).

Member: gamma-glutamyltransferase (EC 2.3.2.2); glutathione gamma-glutamate hydrolase (EC 3.4.19.13). Genes: ggt (EKL98_09685, A0A3S0PW20)
  an N-terminal (5-L-glutamyl)-[peptide] + an alpha-amino acid = 5-L-glutamyl amino acid + an N-terminal L-alpha-aminoacyl-[peptide] [RHEA:23904]
  an S-substituted glutathione + H2O = an S-substituted L-cysteinylglycine + L-glutamate [RHEA:59468]
  glutathione + H2O = L-cysteinylglycine + L-glutamate [RHEA:28807]
Member: glutathione gamma-glutamate hydrolase (EC 3.4.19.13); gamma-glutamyltransferase (EC 2.3.2.2). Genes: ggt (EKL98_09690, A0A3S0MDW7)
  an S-substituted glutathione + H2O = an S-substituted L-cysteinylglycine + L-glutamate [RHEA:59468]
  an N-terminal (5-L-glutamyl)-[peptide] + an alpha-amino acid = 5-L-glutamyl amino acid + an N-terminal L-alpha-aminoacyl-[peptide] [RHEA:23904]
  glutathione + H2O = L-cysteinylglycine + L-glutamate [RHEA:28807]
Member: glutathione gamma-glutamate hydrolase (EC 3.4.19.13); gamma-glutamyltransferase (EC 2.3.2.2). Genes: ggt (EKL98_07710, A0A432CMI0)
  an S-substituted glutathione + H2O = an S-substituted L-cysteinylglycine + L-glutamate [RHEA:59468]
  glutathione + H2O = L-cysteinylglycine + L-glutamate [RHEA:28807]
  an N-terminal (5-L-glutamyl)-[peptide] + an alpha-amino acid = 5-L-glutamyl amino acid + an N-terminal L-alpha-aminoacyl-[peptide] [RHEA:23904]
